L-arginine biosynthesis in Hominimerdicola alba SY3

Class: Amino-acid biosynthesis. Proteins placed by automatic annotation (unreviewed entries).

Sub-pathway: N(2)-acetyl-L-ornithine from L-glutamate
Step 1 of 4: amino-acid N-acetyltransferase (EC 2.3.1.1); glutamate N-acetyltransferase (EC 2.3.1.35). Genes: argJ (RASY3_15890, A0A011UB23)
  L-glutamate + acetyl-CoA = N-acetyl-L-glutamate + CoA + H(+) [RHEA:24292]
  N(2)-acetyl-L-ornithine + L-glutamate = N-acetyl-L-glutamate + L-ornithine [RHEA:15349]
Step 2 of 4: acetylglutamate kinase (EC 2.7.2.8). Genes: argB (RASY3_15875, A0A011VR95)
  N-acetyl-L-glutamate + ATP = N-acetyl-L-glutamyl 5-phosphate + ADP [RHEA:14629]
Step 3 of 4: N-acetyl-gamma-glutamyl-phosphate reductase (EC 1.2.1.38). Genes: argC (RASY3_15900, A0A011VRA1)
  N-acetyl-L-glutamate 5-semialdehyde + phosphate + NADP(+) = N-acetyl-L-glutamyl 5-phosphate + NADPH + H(+) [RHEA:21588]
Step 4 of 4: acetylornithine transaminase (EC 2.6.1.11). Genes: argD (RASY3_15860, A0A011WL78)
  N(2)-acetyl-L-ornithine + 2-oxoglutarate = N-acetyl-L-glutamate 5-semialdehyde + L-glutamate [RHEA:18049]

Sub-pathway: carbamoyl phosphate from bicarbonate
Step 1 of 1: carbamoyl-phosphate synthase (glutamine-hydrolyzing) (EC 6.3.5.5). Genes: carA (RASY3_08775, A0A011VZ60)
  hydrogencarbonate + L-glutamine + 2 ATP + H2O = carbamoyl phosphate + L-glutamate + 2 ADP + phosphate + 2 H(+) [RHEA:18633]
  L-glutamine + H2O = L-glutamate + NH4(+) [RHEA:15889]

Sub-pathway: L-arginine from L-ornithine and carbamoyl phosphate
Step 2 of 3: argininosuccinate synthase (EC 6.3.4.5). Genes: argG (RASY3_15925, A0A011VRA7)
  L-citrulline + L-aspartate + ATP = 2-(N(omega)-L-arginino)succinate + AMP + diphosphate + H(+) [RHEA:10932]
Step 3 of 3: argininosuccinate lyase (EC 4.3.2.1). Genes: argH (RASY3_15910, A0A011VT39)
  2-(N(omega)-L-arginino)succinate = fumarate + L-arginine [RHEA:24020]

Not placed at a step:
Other members. Genes: argR (RASY3_15805, A0A011UB08)
